Exchange/demand reaction in Bacteroides fluxus YIT 12057
Subsystem of AGORA2 Bacteroides fluxus YIT 12057, a genome-scale metabolic model of Bacteroides fluxus YIT 12057, version 2.01. It holds 132 reactions and 99 genes.

reaction | equation | compartment | EC | gene rule | PMID
Demand for ATP, Cytosolic | ATP + H2O => ADP + H+ + phosphate | cytosol | - | - | -
DNA replication | => DNA replication | cytosol | - | g.3281.peg.274 and unknown genes and (g.3281.peg.2819 or g.3281.peg.1664 or g.3281.peg.2425 or g.3281.peg.3442 or g.3281.peg.2091 or g.3281.peg.2713 or g.3281.peg.2600) and g.3281.peg.3376 and g.3281.peg.2008 and g.3281.peg.1857 and g.3281.peg.1775 and unknown gene and g.3281.peg.237 and g.3281.peg.1016 and g.3281.peg.2717 and unknown gene and g.3281.peg.1265 and g.3281.peg.2031 and g.3281.peg.2514 and g.3281.peg.408 and unknown gene and g.3281.peg.2929 and g.3281.peg.3357 and g.3281.peg.1752 | -
Protein biosynthesis | => Protein biosynthesis | cytosol | - | g.3281.peg.2941 and g.3281.peg.1096 and g.3281.peg.690 and g.3281.peg.265 and g.3281.peg.1346 and g.3281.peg.749 and g.3281.peg.874 and unknown gene and g.3281.peg.193 and g.3281.peg.1993 and g.3281.peg.1793 and g.3281.peg.1975 and g.3281.peg.825 and g.3281.peg.11 and g.3281.peg.729 and g.3281.peg.181 and g.3281.peg.701 and g.3281.peg.467 and g.3281.peg.987 and g.3281.peg.1387 and g.3281.peg.1316 and g.3281.peg.1485 and unknown genes and g.3281.peg.402 and g.3281.peg.842 and g.3281.peg.3172 and unknown genes and g.3281.peg.21 and g.3281.peg.517 and g.3281.peg.123 and g.3281.peg.3145 and g.3281.peg.732 and g.3281.peg.124 and g.3281.peg.3115 and g.3281.peg.2646 and g.3281.peg.74 and g.3281.peg.201 and g.3281.peg.1261 and unknown gene and g.3281.peg.3157 and g.3281.peg.1900 and g.3281.peg.103 and unknown gene and g.3281.peg.331 and g.3281.peg.85 and g.3281.peg.1637 and g.3281.peg.2898 and g.3281.peg.348 and g.3281.peg.3085 and g.3281.peg.798 and g.3281.peg.246 and g.3281.peg.2125 and g.3281.peg.909 and g.3281.peg.1654 and g.3281.peg.2749 and g.3281.peg.784 and g.3281.peg.545 and unknown gene and g.3281.peg.1195 and g.3281.peg.872 and unknown gene and g.3281.peg.698 and g.3281.peg.311 and unknown gene and g.3281.peg.3656 and g.3281.peg.763 and g.3281.peg.866 and unknown gene and g.3281.peg.1059 and g.3281.peg.1526 and g.3281.peg.875 and g.3281.peg.231 and g.3281.peg.633 and g.3281.peg.372 and unknown gene | -
RNA transcription | => RNA transcription | cytosol | - | (g.3281.peg.3165 or g.3281.peg.2814 or g.3281.peg.1294) and g.3281.peg.3018 and g.3281.peg.827 and g.3281.peg.41 and g.3281.peg.627 and g.3281.peg.2178 and unknown gene and g.3281.peg.61 and unknown gene and g.3281.peg.2323 and g.3281.peg.1724 and unknown gene and g.3281.peg.2144 | -
Boundary reactions, cytosol, leaves the system: 2-(Hydroxymethyl)phenol; 4-Hydroxy-benzyl alcohol; 5-Methylthio-D-ribose; S-Adenosyl-4-methylthio-2-oxobutanoate; Biotin; 5-Deoxyadenosine; L-homocysteine; KDO(2)-lipid IV(A) with laurate; teichuronic acid (GlcA + GalNac, 45 repeating unit); [ThiS protein].
Boundary reactions, cytosol, both ways: 4,5-dihydroxy-2,3-pentanedione; Produced biomass; Sulfur; Thiocarboxy-[ThiS protein].
Boundary reactions, extracellular space, both ways: (S)-propane-1,2-diol; 2-Demethylmenaquinone 8; 4-Aminobenzoate; 7-Aminoclonazepam; Acetate; Adenosine; Adenosylcobalamin; 7-Amino Nitrozepam; D-Arabinose; Arsenobetaine; Brivudine; (E)-5-(2-Bromovinyl)Uracil; calcium(2+); Cob(I)alamin; Cob(II)alamin; Cadmium; cellobiose; L-cysteinylglycine; Chloramphenicol; Chloride; Carbon dioxide; Co2+; chromate; Cu2+; Cytidine; Clonazepam; 2-deoxyadenosine; Deoxycytidine; Gemcitabine; 2,2-Difluorodeoxyuridine; Deoxyguanosine; Deoxyinosine; Deoxyuridine; Fe2+; Fe3+; Folate; Formate; D-Fructose; Fumarate; D-Galactose; galactitol; D-Galacturonate; glycolaldehyde; D-glucuronate; glycine betaine; Glycerol; Guanosine; Reduced glutathione; Guanine; proton; Hydrogen; Water; Hg2+; Indole; Inosine; Isobutyrate, 2-Methylpropanoate; Isocaproate; Isovalerate, 3-Methylbutanoate; potassium; D-lactate; Lactulose; Lactose; L-leucine; Maltose; D-Mannose; mannotriose (beta-1,4); methanol; L-methionine; magnesium; Mn2+; D-Mannitol; Menaquinone 8; Sodium; Nicotinamide; Nitrosochloramphenicol; Ammonium; Nitrazepam, Benzalin, Neozepam; O2; octadecanoate (n-C18:0); Lead; p-Cresol; L-phenylalanine; Protoheme; hydrogenphosphate; Pimelate; Propionate; Diphosphate; Putrescine; Pyridoxamine; Pyridoxal; Pyridoxine; Ubiquinone-8; R406; R788 (Fostamatinib); Raffinose; Riboflavin; L-Rhamnose; Salicin; D-glucitol; Siroheme; sulfate; Spermidine; Sorivudine; Stachyose; Succinate; Sucrose; Thymidine; Trehalose; tetradecanoate (n-C14:0); uracil; Uridine; L-valine; aldehydo-D-xylose; Zinc.